Pathway: Glycosylphosphatidylinositol (GPI)-anchor biosynthesis - Fragaria vesca (woodland strawberry)
KEGG pathway fve00563
Organism: Fragaria vesca (woodland strawberry) (Eukaryotes > Plants > Eudicots > Rose family)
Genes are placed on KEGG's reference pathway by orthology. The organism may not use every step.
Class: Metabolism > Glycan biosynthesis and metabolism

## GPI-anchor biosynthesis, core oligosaccharide (module M00065, partly present)
1) 1-Phosphatidyl-D-myo-inositol => (GlcNAc)1 (Ino-P)1. UDP-N-acetyl-D-glucosamine + 1-Phosphatidyl-D-myo-inositol <=> UDP + G00143 (R05916, EC 2.4.1.198). Catalysed by phosphatidylinositol N-acetylglucosaminyltransferase subunit A: 101308555, 101298350; phosphatidylinositol N-acetylglucosaminyltransferase subunit H: 101298059; phosphatidylinositol N-acetylglucosaminyltransferase subunit C: 101303847, 101299551, 101307159; phosphatidylinositol N-acetylglucosaminyltransferase subunit Q: 101299600; phosphatidylinositol N-acetylglucosaminyltransferase subunit P: 101309932, 101310259; dolichol phosphate-mannose biosynthesis regulatory protein: 101298713.
2) (GlcNAc)1 (Ino-P)1 => (GlcN)1 (Ino-P)1. G00143 + H2O <=> G00144 + Acetate (R05917, EC 3.5.1.89). Catalysed by N-acetylglucosaminylphosphatidylinositol deacetylase: 101303516, 101291478, 101300630.
3) (GlcN)1 (Ino-P)1 => (GlcN)1 (Ino(acyl)-P)1. G00144 + Palmitoyl-CoA <=> G00145 + CoA (R05918, EC 2.3.-.-). Catalysed by glucosaminylphosphatidylinositol acyltransferase: 101309935.
4) (GlcN)1 (Ino(acyl)-P)1 => (GlcN)1 (Ino(acyl)-P)1 (Man)1. Dolichyl phosphate D-mannose + G00145 <=> Dolichyl phosphate + G00146 (R05919, EC 2.4.1.-). Catalysed by GPI mannosyltransferase 1 subunit M: 101297206; GPI mannosyltransferase 1 subunit X: 101301784.
5) (GlcN)1 (Ino(acyl)-P)1 (Man)1 <=> (GlcN)1 (Ino(acyl)-P)1 (Man)2. G00146 + Dolichyl phosphate D-mannose <=> G13128 + Dolichyl phosphate (R12350, EC 2.4.1.-). Catalysed by GPI mannosyltransferase 2: 101308561.
6) (GlcN)1 (Ino(acyl)-P)1 (Man)2 <=> (GlcN)1 (Ino(acyl)-P)1 (Man)2 (EtN)1 (P)1. G13128 + Phosphatidylethanolamine <=> G00148 + 1,2-Diacyl-sn-glycerol (R12351, EC 2.7.-.-). Catalysed by GPI ethanolamine phosphate transferase 1: 101299667.
7) (GlcN)1 (Ino(acyl)-P)1 (Man)2 (EtN)1 (P)1 => (GlcN)1 (Ino(acyl)-P)1 (Man)3 (EtN)1 (P)1. Dolichyl phosphate D-mannose + G00148 <=> Dolichyl phosphate + G00149 (R05922, EC 2.4.1.-). Catalysed by GPI mannosyltransferase 3: 101309792.
8) (GlcN)1 (Ino(acyl)-P)1 (Man)3 (EtN)1 (P)1 => (GlcN)1 (Ino(acyl)-P)1 (Man)3 (EtN)2 (P)2. Phosphatidylethanolamine + G00149 <=> 1,2-Diacyl-sn-glycerol + G13044 (R08107, EC 2.7.-.-). Catalysed by GPI ethanolamine phosphate transferase 2/3 subunit F: 101297268; GPI ethanolamine phosphate transferase 3 subunit O: 101290759.
9) (GlcN)1 (Ino(acyl)-P)1 (Man)3 (EtN)2 (P)2 => (GlcN)1 (Ino(acyl)-P)1 (Man)3 (EtN)3 (P)3. Phosphatidylethanolamine + G13044 <=> 1,2-Diacyl-sn-glycerol + G13152 (R12702, EC 2.7.-.-). Catalysed by GPI ethanolamine phosphate transferase 2/3 subunit F: 101297268; ethanolamine phosphate transferase 2 subunit G: 101311137.

## GPI-anchor remodeling (module M00983, partly present)
1) C22970 => C22971. C22970 + H2O <=> C22971 + Hexadecanoic acid (R13398, EC 3.-.-.-). Catalysed by GPI inositol-deacylase: 101294782.
2) C22971 => C22963. C22971 + H2O <=> C22963 + Ethanolamine phosphate (R13399, EC 3.1.-.-). Catalysed by ethanolamine phosphate phosphodiesterase: 101301220, 101313608.
3) C22963 => C22964. C22963 + H2O <=> C22964 + Unsaturated fatty acid (R13394, EC 3.1.1.-). Catalysed by post-GPI attachment to proteins factor 3: 101302627, 101303564.
4) C22964 => C22965. Reaction R13396. No gene is listed for this step.

## Further reactions
(GlcN)1 (Ino(acyl)-P)1 (Man)4 (EtN)1 (P)1 + Phosphatidylethanolamine => (GlcN)1 (Ino(acyl)-P)1 (Man)4 (EtN)2 (P)2. Phosphatidylethanolamine + G00140 <=> 1,2-Diacyl-sn-glycerol + G00141 (R05923, EC 2.7.-.-). Catalysed by GPI ethanolamine phosphate transferase 2/3 subunit F: 101297268; GPI ethanolamine phosphate transferase 3 subunit O: 101290759.
(GlcN)1 (Ino(acyl)-P)1 (Man)4 (EtN)2 (P)2 + Phosphatidylethanolamine => (GlcN)1 (Ino(acyl)-P)1 (Man)4 (EtN)3 (P)3. Phosphatidylethanolamine + G00141 <=> 1,2-Diacyl-sn-glycerol + G00151 (R05924, EC 2.7.-.-). Catalysed by GPI ethanolamine phosphate transferase 2/3 subunit F: 101297268; ethanolamine phosphate transferase 2 subunit G: 101311137.
C22972 => Hexadecanoic acid + C22966. C22972 + H2O <=> C22966 + Hexadecanoic acid (R12687, EC 3.-.-.-). Catalysed by GPI inositol-deacylase: 101294782.

## Other genes on the map
101299324: glycosylphosphatidylinositol anchor attachment 1 protein [K05289]
101292505: putative GPI-anchor transamidase [K05290]
101310427: putative GPI-anchor transamidase [K05290]
101313945: GPI transamidase component PIG-S [K05291]
101315395: GPI transamidase component PIG-T [K05292]
101315046: phosphatidylinositol glycan anchor biosynthesis class U protein [K05293]
